Organism: Clostridium argentinense CDC 2741. Proteins placed by automatic annotation (unreviewed entries).

Sub-pathway: nicotinate D-ribonucleotide from nicotinate
Step 1 of 1: nicotinate phosphoribosyltransferase (EC 6.3.4.21). Genes: U732_3862 (A0A0C1ULI7)
  5-phospho-alpha-D-ribose 1-diphosphate + nicotinate + ATP + H2O = nicotinate beta-D-ribonucleotide + ADP + phosphate + diphosphate [RHEA:36163]

Sub-pathway: deamido-NAD(+) from nicotinate D-ribonucleotide
Step 1 of 1: nicotinate-nucleotide adenylyltransferase (EC 2.7.7.18). Genes: nadD (U732_1211, A0A0C1UI37)
  nicotinate beta-D-ribonucleotide + ATP + H(+) = deamido-NAD(+) + diphosphate [RHEA:22860]

Sub-pathway: NAD(+) from deamido-NAD(+) (L-Gln route)
Step 1 of 1: NAD(+) synthase (glutamine-hydrolyzing) (EC 6.3.5.1). Genes: nadE (U732_635, A0A0C1QW67)
  deamido-NAD(+) + L-glutamine + ATP + H2O = L-glutamate + AMP + diphosphate + NAD(+) + H(+) [RHEA:24384]

Pathway: NAD(+) biosynthesis (cofactor biosynthesis) in Clostridium argentinense CDC 2741.
